MapMan bin: Vesicle trafficking > multi-pathway trafficking regulation > vesicle tethering > TRAPP-II complex-specific components > plant-specific component TRIPP
Species: Oryza sativa Japonica Group
Database: MapMan bin assignment (MapMan store resource 541)
Identifier: 22.5.2.6.5
Parent bin: Vesicle trafficking > multi-pathway trafficking regulation > vesicle tethering > TRAPP-II complex-specific components

Genes assigned to this bin (1):
- LOC4331653 (uncharacterized LOC4331653)
